Mureine biosynthesis in Occultella kanbiaonis HY044

Genome GCF_009708215.1 (Actinomycetota); 10 of 11 orthologous groups present.

- MurA, UDP-N-acetylglucosamine enolpyruvyl transferase (COG0766; EC 2.5.1.7): GKS42_RS16755 (WP_154794860.1, 437 aa), GKS42_RS19490 (WP_154795334.1, 513 aa)
  phosphoenolpyruvate + UDP-N-acetyl-alpha-D-glucosamine = UDP-N-acetyl-3-O-(1-carboxyvinyl)-alpha-D-glucosamine + phosphate
- MurB, UDP-N-acetylmuramate dehydrogenase (COG0812; 1.3.1.98): GKS42_RS05235 (WP_154792890.1, 368 aa), GKS42_RS18220 (WP_154795112.1, 173 aa)
  UDP-N-acetyl-alpha-D-muramate + NADP(+) = UDP-N-acetyl-3-O-(1-carboxyvinyl)-alpha-D-glucosamine + NADPH + H(+)
- MurC, UDP-N-acetylmuramate-alanine ligase (COG0773; EC 6.3.2.8): GKS42_RS09870 (WP_154793667.1, 457 aa)
  UDP-N-acetyl-alpha-D-muramate + L-alanine + ATP = UDP-N-acetyl-alpha-D-muramoyl-L-alanine + ADP + phosphate + H(+)
- MurD, UDP-N-acetylmuramoylalanine-D-glutamate ligase (COG0771; EC 6.3.2.9): GKS42_RS09855 (WP_154793664.1, 491 aa)
  UDP-N-acetyl-alpha-D-muramoyl-L-alanine + D-glutamate + ATP = UDP-N-acetyl-alpha-D-muramoyl-L-alanyl-D-glutamate + ADP + phosphate + H(+)
- MurE, UDP-N-acetylmuramyl tripeptide synthase (COG0769; EC 6.3.2.13): GKS42_RS09840 (WP_154793661.1, 524 aa)
  UDP-N-acetyl-alpha-D-muramoyl-L-alanyl-D-glutamate + meso-2,6-diaminopimelate + ATP = UDP-N-acetyl-alpha-D-muramoyl-L-alanyl-gamma-D-glutamyl-meso-2,6-diaminopimelate + ADP + phosphate + H(+)
- MurF, UDP-N-acetylmuramyl pentapeptide synthase (COG0770; EC 6.3.2.10): GKS42_RS09845 (WP_154793662.1, 481 aa)
  UDP-N-acetyl-alpha-D-muramoyl-L-alanyl-gamma-D-glutamyl-L-lysine + D-alanyl-D-alanine + ATP = UDP-N-acetyl-alpha-D-muramoyl-L-alanyl-gamma-D-glutamyl-L-lysyl-D-alanyl-D-alanine + ADP + phosphate + H(+)
- Rfe, UDP-N-acetylmuramyl pentapeptide phosphotransferase/UDP-N-acetylglucosamine-1-phosphate transferase (COG0472; EC 2.7.8.13): GKS42_RS00485 (WP_154792050.1, 370 aa), GKS42_RS09850 (WP_154793663.1, 360 aa), GKS42_RS18285 (WP_154795124.1, 383 aa)
  UDP-N-acetyl-alpha-D-muramoyl-L-alanyl-gamma-D-glutamyl-L-lysyl-D-alanyl-D-alanine + di-trans,octa-cis-undecaprenyl phosphate = Mur2Ac(oyl-L-Ala-gamma-D-Glu-L-Lys-D-Ala-D-Ala)-di-trans,octa-cis-undecaprenyl diphosphate + UMP
- MurG, UDP-N-acetylglucosamine:LPS N-acetylglucosamine transferase (COG0707; EC 2.4.1.227): GKS42_RS09865 (WP_154793666.1, 380 aa)
  Mur2Ac(oyl-L-Ala-gamma-D-Glu-L-Lys-D-Ala-D-Ala)-di-trans,octa-cis-undecaprenyl diphosphate + UDP-N-acetyl-alpha-D-glucosamine = beta-D-GlcNAc-(1->4)-Mur2Ac(oyl-L-Ala-gamma-D-Glu-L-Lys-D-Ala-D-Ala)-di-trans,octa-cis-undecaprenyl diphosphate + UDP + H(+)
- DdlA, D-alanine-D-alanine ligase (COG1181; EC 6.3.2.4): GKS42_RS16710 (WP_154794855.1, 375 aa), GKS42_RS25835 (WP_154796446.1, 325 aa)
  2 D-alanine + ATP = D-alanyl-D-alanine + ADP + phosphate + H(+)
- Alr, Alanine racemase (COG0787; EC 5.1.1.1): GKS42_RS05665 (WP_210769317.1, 586 aa)
  L-alanine = D-alanine
Not found in this genome: MurI (COG0796)
